D-glucarate degradation in Clostridium ragsdalei P11

Class: Carbohydrate acid metabolism. Proteins placed by automatic annotation (unreviewed entries).

Sub-pathway: 2,5-dioxopentanoate from D-glucarate
Step 1 of 2: glucarate dehydratase (EC 4.2.1.40). Genes: gudD_1 (CLRAG_09090, A0A1A6AZP0)
  D-glucarate = 5-dehydro-4-deoxy-D-glucarate + H2O [RHEA:14573]
